Glycine, serine, alanine, and threonine metabolism in Microbacterium oxydans BEL4b
Subsystem of EMBL GEMs Microbacterium oxydans BEL4b, a genome-scale metabolic model of Microbacterium oxydans BEL4b. It holds 3 reactions and 2 genes.
The model file names no subsystems; reactions are grouped by the subsystem or pathway that their identifiers have in BiGG, VMH, KEGG or MetaCyc, so a group may be only a fragment of its pathway.

- L-Homoserine + Nicotinamide adenine dinucleotide <=> L-Aspartate 4-semialdehyde + H+ + Nicotinamide adenine dinucleotide - reduced in the cytosol. HSDx (EC 1.1.1.3), encoded by WP_045280562.1.
- L-Allo-threonine => Acetaldehyde + Glycine in the cytosol. L-allo-Threonine Aldolase (EC 4.1.2.5), encoded by WP_045278813.1.
- L-Threonine => Acetaldehyde + Glycine in the cytosol. Threonine aldolase (EC 4.1.2.5), encoded by WP_045278813.1.

Genes: WP_045280562.1, WP_045278813.1